Shoot (tiller) formation and regulation of tiller angle

Organism: Fraxinus excelsior (European ash)
Source: Plant Reactome R-FEX-9924451; GO: gravitropism (GO:0009630)

Inferred computationally, by protein orthology, from the curated rice pathway; names of forms and residue numbers follow that pathway's proteins.

Part of: Shoot gravitropism: development, growth, and architecture of shoot in response to gravity

Steps (the source gives no order):

Reaction 1: Transcription of LIC
Outputs: Homologues of OsLIC
Location: nucleoplasm
Inhibitors (-): BZR/BES
Where:
  Homologues of OsLIC = any of FRAEX38873_v2_000344920, FRAEX38873_v2_000230580
  BZR/BES = any of Homologues of BES like (LOC_Os07g39220), FRAEX38873_v2_000335340
  Homologues of BES like (LOC_Os07g39220) = any of FRAEX38873_v2_000053120, FRAEX38873_v2_000311430, FRAEX38873_v2_000218150, FRAEX38873_v2_000356920
Follows, from another pathway: Phospho BZR/BES is dephosphorylated (in Brassinosteroid signaling)

Reaction 2: Transcription of HSFA2D
Outputs: Homologues of HSFA2D
Location: nucleoplasm
Where:
  Homologues of HSFA2D = any of HSFA2D (FRAEX38873_v2_000375760), HSFA2D (FRAEX38873_v2_000120730), HSFA2D (FRAEX38873_v2_000239520), HSFA2D (FRAEX38873_v2_000088820), HSFA2D (FRAEX38873_v2_000189430)

Reaction 3: Transcription of WOX6
Outputs: Homologues of WOX6
Location: nucleoplasm
Inhibitors (-): OsHOX1-OsHOX28
Where:
  Homologues of WOX6 = any of WOX6 (FRAEX38873_v2_000039120), WOX6 (FRAEX38873_v2_000199620)
  OsHOX1-OsHOX28 = complex of Homologues of OsHOX1, Ghost homologue of OsHOX28
  Homologues of OsHOX1 = any of OsHOX1 (FRAEX38873_v2_000257550), OsHOX1 (FRAEX38873_v2_000120110)

Reaction 4: Expression of OsEXPA5
Outputs: Homologues of EXPB5
Location: basolateral plasma membrane
Where:
  Homologues of EXPB5 = any of EXPB5 (FRAEX38873_v2_000232540), EXPB5 (FRAEX38873_v2_000008220), EXPB5 (FRAEX38873_v2_000027030), EXPB5 (FRAEX38873_v2_000375130), EXPB5 (FRAEX38873_v2_000383640), EXPB5 (FRAEX38873_v2_000161920)

Participating genes (22): FRAEX38873_v2_000008220, FRAEX38873_v2_000027030, FRAEX38873_v2_000039120, FRAEX38873_v2_000053120, FRAEX38873_v2_000088820, FRAEX38873_v2_000120110, FRAEX38873_v2_000120730, FRAEX38873_v2_000161920, FRAEX38873_v2_000189430, FRAEX38873_v2_000199620, FRAEX38873_v2_000218150, FRAEX38873_v2_000230580, FRAEX38873_v2_000232540, FRAEX38873_v2_000239520, FRAEX38873_v2_000257550, FRAEX38873_v2_000311430, FRAEX38873_v2_000335340, FRAEX38873_v2_000344920, FRAEX38873_v2_000356920, FRAEX38873_v2_000375130, FRAEX38873_v2_000375760, FRAEX38873_v2_000383640